MapMan bin: Cell cycle organisation > organelle division > plastid division > FtsZ ring placement > assembly regulator (PARC6)
Species: Oryza sativa ssp. indica
Database: MapMan bin assignment (PLAZA 5.0)
Identifier: 13.6.1.2.6
Parent bin: Cell cycle organisation > organelle division > plastid division > FtsZ ring placement

Genes assigned to this bin (1):
- OsR498G0409485000.01
